A KEGG organism pathway
Organism: Raphanus sativus (radish) (Eukaryotes > Plants > Eudicots > Mustard family)
The steps and any description are KEGG's general ones. This genome's genes are matched to them by orthology.

[Reaction sequence 1]
1) Naringenin => Dihydrokaempferol. Naringenin + 2-Oxoglutarate + Oxygen <=> Dihydrokaempferol + Succinate + CO2 (R02444, EC 1.14.11.9). Catalysed by naringenin 3-dioxygenase: 108805892, 108852668, 130511095.
2) Dihydrokaempferol => cis-3,4-Leucopelargonidin. cis-3,4-Leucopelargonidin + NADP+ <=> Dihydrokaempferol + NADPH + H+ (R03123, EC 1.1.1.219). Catalysed by bifunctional dihydroflavonol 4-reductase/flavanone 4-reductase: 108826061.
3) cis-3,4-Leucopelargonidin => Pelargonidin. cis-3,4-Leucopelargonidin + 2-Oxoglutarate + Oxygen <=> Pelargonidin + Succinate + CO2 + 2 H2O (R04276, EC 1.14.20.4). Catalysed by anthocyanidin synthase: 108843686, 108848981.

[Reaction sequence 2]
1) p-Coumaroyl-CoA => Isoliquiritigenin. p-Coumaroyl-CoA + 3 Malonyl-CoA + NADPH + H+ <=> Isoliquiritigenin + 4 CoA + 3 CO2 + NADP+ + H2O (R06568, EC 2.3.1.170). Catalysed by chalcone synthase: 108818381, 108833356, 108843267, 108847407.
2) Isoliquiritigenin <=> Liquiritigenin (R06556, EC 5.5.1.6). Catalysed by chalcone isomerase: 108814137, 108830048, 108862091.

[Further reactions]
Naringenin => Eriodictyol. Naringenin + [Reduced NADPH---hemoprotein reductase] + Oxygen <=> Eriodictyol + [Oxidized NADPH---hemoprotein reductase] + H2O (R02442, EC 1.14.14.82). Catalysed by flavonoid 3'-monooxygenase: 108814778.
Eriodictyol => Taxifolin. Eriodictyol + 2-Oxoglutarate + Oxygen <=> Taxifolin + Succinate + CO2 (R03640, EC 1.14.11.9). Catalysed by naringenin 3-dioxygenase: 108805892, 108852668, 130511095.
Taxifolin => Quercetin. Taxifolin + 2-Oxoglutarate + Oxygen <=> Quercetin + Succinate + CO2 + H2O (R02160, EC 1.14.20.6). Catalysed by flavonol synthase: 108806153, 108812047, 108814290, 108839020, 130507647.
Taxifolin => Leucocyanidin. Leucocyanidin + NADP+ <=> Taxifolin + NADPH + H+ (R03636, EC 1.1.1.219). Catalysed by bifunctional dihydroflavonol 4-reductase/flavanone 4-reductase: 108826061.
Leucocyanidin => Cyanidin. Cyanidin + Succinate + CO2 + 2 H2O <=> Leucocyanidin + 2-Oxoglutarate + Oxygen + H+ (R05036, EC 1.14.20.4). Catalysed by anthocyanidin synthase: 108843686, 108848981.
Cyanidin => (-)-Epicatechin. (-)-Epicatechin + 2 NADP+ <=> Cyanidin + 2 NADPH + H+ (R06542, EC 1.3.1.77). Catalysed by anthocyanidin reductase: 108810876, 108828925, 130494385.
Leucocyanidin => Taxifolin. Leucocyanidin + 2-Oxoglutarate + Oxygen <=> Taxifolin + Succinate + CO2 + H2O (R05723, EC 1.14.20.4). Catalysed by anthocyanidin synthase: 108843686, 108848981.
Dihydromyricetin => Leucodelphinidin. Leucodelphinidin + NADP+ <=> Dihydromyricetin + NADPH + H+ (R05038, EC 1.1.1.219). Catalysed by bifunctional dihydroflavonol 4-reductase/flavanone 4-reductase: 108826061.
Leucodelphinidin => Delphinidin. Delphinidin + Succinate + CO2 + 2 H2O <=> Leucodelphinidin + 2-Oxoglutarate + Oxygen + H+ (R05037, EC 1.14.20.4). Catalysed by anthocyanidin synthase: 108843686, 108848981.
Delphinidin => (-)-Epigallocatechin. (-)-Epigallocatechin + 2 NADP+ <=> Delphinidin + 2 NADPH + H+ (R06543, EC 1.3.1.77). Catalysed by anthocyanidin reductase: 108810876, 108828925, 130494385.
Dihydromyricetin => Myricetin. Dihydromyricetin + 2-Oxoglutarate + Oxygen <=> Myricetin + Succinate + CO2 + H2O (R06539, EC 1.14.20.6). Catalysed by flavonol synthase: 108806153, 108812047, 108814290, 108839020, 130507647.
Eriodictyol => Luteoforol. Luteoforol + NADP+ <=> Eriodictyol + NADPH + H+ (R04901, EC 1.1.1.234). Catalysed by bifunctional dihydroflavonol 4-reductase/flavanone 4-reductase: 108826061.
Pentahydroxyflavanone => Dihydromyricetin. Pentahydroxyflavanone + 2-Oxoglutarate + Oxygen <=> Dihydromyricetin + Succinate + CO2 (R05039, EC 1.14.11.9). Catalysed by naringenin 3-dioxygenase: 108805892, 108852668, 130511095.
Apigenin => Luteolin. Apigenin + [Reduced NADPH---hemoprotein reductase] + Oxygen <=> Luteolin + [Oxidized NADPH---hemoprotein reductase] + H2O (R06537, EC 1.14.14.82). Catalysed by flavonoid 3'-monooxygenase: 108814778.
Naringenin => Apiforol. Naringenin + NADPH + H+ <=> Apiforol + NADP+ (R06610, EC 1.1.1.234). Catalysed by bifunctional dihydroflavonol 4-reductase/flavanone 4-reductase: 108826061.
Dihydrokaempferol => Taxifolin. Dihydrokaempferol + [Reduced NADPH---hemoprotein reductase] + Oxygen <=> Taxifolin + [Oxidized NADPH---hemoprotein reductase] + H2O (R03124, EC 1.14.14.82). Catalysed by flavonoid 3'-monooxygenase: 108814778.
Dihydrokaempferol => Kaempferol. Dihydrokaempferol + 2-Oxoglutarate + Oxygen <=> Kaempferol + Succinate + CO2 + H2O (R03126, EC 1.14.20.6). Catalysed by flavonol synthase: 108806153, 108812047, 108814290, 108839020, 130507647.
Kaempferol => Quercetin. Kaempferol + [Reduced NADPH---hemoprotein reductase] + Oxygen <=> Quercetin + [Oxidized NADPH---hemoprotein reductase] + H2O (R06538, EC 1.14.14.82). Catalysed by flavonoid 3'-monooxygenase: 108814778.
cis-3,4-Leucopelargonidin => Dihydrokaempferol. cis-3,4-Leucopelargonidin + 2-Oxoglutarate + Oxygen <=> Dihydrokaempferol + Succinate + CO2 + H2O (R06540, EC 1.14.20.4). Catalysed by anthocyanidin synthase: 108843686, 108848981.
Pelargonidin => (-)-Epiafzelechin. (-)-Epiafzelechin + 2 NADP+ <=> Pelargonidin + 2 NADPH + H+ (R06541, EC 1.3.1.77). Catalysed by anthocyanidin reductase: 108810876, 108828925, 130494385.
p-Coumaroyl-CoA => Naringenin chalcone. p-Coumaroyl-CoA + 3 Malonyl-CoA <=> Naringenin chalcone + 4 CoA + 3 CO2 (R01613, EC 2.3.1.74). Catalysed by chalcone synthase: 108818381, 108833356, 108843267, 108847407.
Naringenin chalcone => Naringenin. Naringenin <=> Naringenin chalcone (R02446, EC 5.5.1.6). Catalysed by chalcone isomerase: 108814137, 108830048, 108862091.
p-Coumaroyl-CoA => 4-Coumaroylshikimate. p-Coumaroyl-CoA + Shikimate <=> CoA + 4-Coumaroylshikimate (R02416, EC 2.3.1.133). Catalysed by shikimate O-hydroxycinnamoyltransferase: 108812355, 108826500, 108847369, 108847370, 108859971, 130494423.
4-Coumaroylshikimate => 5-O-Caffeoylshikimic acid. 4-Coumaroylshikimate + [Reduced NADPH---hemoprotein reductase] + Oxygen <=> 5-O-Caffeoylshikimic acid + [Oxidized NADPH---hemoprotein reductase] + H2O (R06582, EC 1.14.14.96). Catalysed by 5-O-(4-coumaroyl)-D-quinate 3'-monooxygenase: 108847330, 108848401, 108858042.
5-O-Caffeoylshikimic acid => Caffeoyl-CoA. 5-O-Caffeoylshikimic acid + CoA <=> Caffeoyl-CoA + Shikimate (R07433, EC 2.3.1.133). Catalysed by shikimate O-hydroxycinnamoyltransferase: 108812355, 108826500, 108847369, 108847370, 108859971, 130494423.
Caffeoyl-CoA => Feruloyl-CoA. S-Adenosyl-L-methionine + Caffeoyl-CoA <=> S-Adenosyl-L-homocysteine + Feruloyl-CoA (R01942, EC 2.1.1.104). Catalysed by caffeoyl-CoA O-methyltransferase: 108816183, 108819073, 108819091, 108819811, 108821914, 108822083, 108837709, 108849060, 130499786, 130503110.
Feruloyl-CoA => Homoeriodictyol chalcone. Feruloyl-CoA + 3 Malonyl-CoA <=> Homoeriodictyol chalcone + 4 CoA + 3 CO2 (R07989, EC 2.3.1.74). Catalysed by chalcone synthase: 108818381, 108833356, 108843267, 108847407.
Caffeoyl-CoA => Eriodictyol chalcone. Caffeoyl-CoA + 3 Malonyl-CoA <=> Eriodictyol chalcone + 4 CoA + 3 CO2 (R07988, EC 2.3.1.74). Catalysed by chalcone synthase: 108818381, 108833356, 108843267, 108847407.
p-Coumaroyl-CoA => p-Coumaroyl quinic acid. p-Coumaroyl-CoA + Quinate <=> CoA + p-Coumaroyl quinic acid (R07432, EC 2.3.1.133). Catalysed by shikimate O-hydroxycinnamoyltransferase: 108812355, 108826500, 108847369, 108847370, 108859971, 130494423.
p-Coumaroyl quinic acid => Chlorogenate. p-Coumaroyl quinic acid + [Reduced NADPH---hemoprotein reductase] + Oxygen <=> Chlorogenate + [Oxidized NADPH---hemoprotein reductase] + H2O (R04342, EC 1.14.14.96). Catalysed by 5-O-(4-coumaroyl)-D-quinate 3'-monooxygenase: 108847330, 108848401, 108858042.
Chlorogenate => Caffeoyl-CoA. Caffeoyl-CoA + Quinate <=> CoA + Chlorogenate (R01945, EC 2.3.1.133). Catalysed by shikimate O-hydroxycinnamoyltransferase: 108812355, 108826500, 108847369, 108847370, 108859971, 130494423.
Dihydro-4-coumaroyl-CoA => Phloretin. Dihydro-4-coumaroyl-CoA + 3 Malonyl-CoA <=> Phloretin + 4 CoA + 3 CO2 (R12117, EC 2.3.1.74). Catalysed by chalcone synthase: 108818381, 108833356, 108843267, 108847407.
Butein <=> Butin (R07995, EC 5.5.1.6). Catalysed by chalcone isomerase: 108814137, 108830048, 108862091.
Butin => Fustin. Butin + 2-Oxoglutarate + Oxygen <=> Fustin + Succinate + CO2 (R07997, EC 1.14.11.9). Catalysed by naringenin 3-dioxygenase: 108805892, 108852668, 130511095.
Fustin => Fisetinidol-4beta-ol. Fisetinidol-4beta-ol + NADP+ <=> Fustin + NADPH + H+ (R07999, EC 1.1.1.219). Catalysed by bifunctional dihydroflavonol 4-reductase/flavanone 4-reductase: 108826061.
Liquiritigenin => Garbanzol. Liquiritigenin + 2-Oxoglutarate + Oxygen <=> Garbanzol + Succinate + CO2 (R07996, EC 1.14.11.9). Catalysed by naringenin 3-dioxygenase: 108805892, 108852668, 130511095.
Garbanzol => 5-Deoxyleucopelargonidin. 5-Deoxyleucopelargonidin + NADP+ <=> Garbanzol + NADPH + H+ (R07998, EC 1.1.1.219). Catalysed by bifunctional dihydroflavonol 4-reductase/flavanone 4-reductase: 108826061.
Garbanzol => Fustin. Garbanzol + [Reduced NADPH---hemoprotein reductase] + Oxygen <=> Fustin + [Oxidized NADPH---hemoprotein reductase] + H2O (R08032, EC 1.14.14.82). Catalysed by flavonoid 3'-monooxygenase: 108814778.
Liquiritigenin => Butin. Liquiritigenin + [Reduced NADPH---hemoprotein reductase] + Oxygen <=> Butin + [Oxidized NADPH---hemoprotein reductase] + H2O (R08002, EC 1.14.14.82). Catalysed by flavonoid 3'-monooxygenase: 108814778.
Cinnamoyl-CoA => Pinocembrin chalcone. Cinnamoyl-CoA + 3 Malonyl-CoA <=> Pinocembrin chalcone + 4 CoA + 3 CO2 (R07987, EC 2.3.1.74). Catalysed by chalcone synthase: 108818381, 108833356, 108843267, 108847407.
Pinocembrin chalcone <=> Pinocembrin (R07990, EC 5.5.1.6). Catalysed by chalcone isomerase: 108814137, 108830048, 108862091.
Pinocembrin => Pinobanksin. Pinocembrin + 2-Oxoglutarate + Oxygen <=> Pinobanksin + Succinate + CO2 (R07993, EC 1.14.11.9). Catalysed by naringenin 3-dioxygenase: 108805892, 108852668, 130511095.
Pinobanksin => Galangin. Pinobanksin + 2-Oxoglutarate + Oxygen <=> Galangin + Succinate + CO2 + H2O (R08082, EC 1.14.20.6). Catalysed by flavonol synthase: 108806153, 108812047, 108814290, 108839020, 130507647.
Cinnamoyl-CoA => p-Coumaroyl-CoA. Cinnamoyl-CoA + [Reduced NADPH---hemoprotein reductase] + Oxygen <=> p-Coumaroyl-CoA + [Oxidized NADPH---hemoprotein reductase] + H2O (R08815, EC 1.14.14.91). Catalysed by trans-cinnamate 4-monooxygenase: 108812700, 108847879, 108848885, 108849675.

Name of this pathway: Flavonoid biosynthesis - Raphanus sativus (radish)
KEGG pathway rsz00941
Class: Metabolism > Biosynthesis of other secondary metabolites

[Modules complete in this genome]
Flavanone biosynthesis, phenylalanine => naringenin (M00137)
Flavonoid biosynthesis, naringenin => pelargonidin (M00138)
